Pyrimidine metabolism in unclassified Oscillospiraceae (metagenomic species pangenome msp_1105)
Subsystem of Gut microbiome atlas model msp_1105, a genome-scale metabolic model of unclassified Oscillospiraceae (metagenomic species pangenome msp_1105). It holds 38 reactions.
The model file names no subsystems; reactions are grouped by the subsystem or pathway that their identifiers have in BiGG, VMH, KEGG or MetaCyc, so a group may be only a fragment of its pathway.

1. Cytidine-5'-monophosphate phosphohydrolase, EC 3.1.3.5, 3.1.3.5
   H2O + CMP → Phosphate + H+ + Cytidine  (cytosol)

2. ATP:cytidine 5'-phosphotransferase, EC 2.7.1.48
   ATP + Cytidine → ADP + CMP  (cytosol)

3. UTP:cytidine 5'-phosphotransferase, EC 2.7.1.48
   UTP + Cytidine → UDP + CMP  (cytosol)

4. GTP:cytidine 5'-phosphotransferase, EC 2.7.1.48
   GTP + Cytidine → GDP + CMP  (cytosol)

5. ITP:cytidine 5'-phosphotransferase, EC 2.7.1.48
   ITP + Cytidine → CMP + IDP  (cytosol)

6. Cytidine aminohydrolase, EC 3.5.4.5
   H2O + H+ + Cytidine → NH3 + Uridine  (cytosol)

7. ATP:uridine 5'-phosphotransferase, EC 2.7.1.48
   ATP + Uridine → ADP + UMP  (cytosol)

8. ATP:nucleoside-phosphate phosphotransferase, EC 2.7.4.4, 2.7.4.14, 2.7.4.22, 2.7.4.-
   ATP + UMP ⇌ ADP + UDP  (cytosol)

9. Uridine 5'-monophosphate phosphohydrolase, EC 3.1.3.5, 3.1.3.5
   H2O + UMP → Phosphate + H+ + Uridine  (cytosol)

10. UTP:uridine 5'-phosphotransferase, EC 2.7.1.48
   UTP + Uridine → UDP + UMP  (cytosol)

11. GTP:uridine 5'-phosphotransferase, EC 2.7.1.48
   GTP + Uridine → GDP + UMP  (cytosol)

12. ITP:uridine 5'-phosphotransferase, EC 2.7.1.48
   ITP + Uridine → IDP + UMP  (cytosol)

13. Uridine:orthophosphate ribosyltransferase, EC 2.4.2.2, 2.4.2.3
   Phosphate + H+ + Uridine ⇌ Uracil + Ribose 1-phosphate  (cytosol)

14. UMP:pyrophosphate phosphoribosyltransferase, EC 2.4.2.9
   Uracil + PRPP → PPi + UMP  (cytosol)

15. Uracil hydro-lyase (adding D-ribose 5-phosphate), EC 4.2.1.70
   Uracil + ribose-5-phosphate → H2O + Pseudouridine 5'-phosphate  (cytosol)

16. deoxyuridine:orthophosphate 2-deoxy-D-ribosyltransferase, EC 2.4.2.1, 2.4.2.4, 2.4.2.23, 2.4.2.2
   Phosphate + H+ + Deoxyuridine ⇌ Uracil + deoxyribose-1-phosphate  (cytosol)

17. dGTP:uridine 5'-phosphotransferase, EC 2.7.1.48
   dGTP + Uridine → UMP + dGDP  (cytosol)

18. dUTP:uridine 5'-phosphotransferase, EC 2.7.1.48
   Uridine + dUTP → UMP + dUDP  (cytosol)

19. ATP:dTMP phosphotransferase, EC 2.7.4.4, 2.7.4.9
   ATP + dUMP ⇌ ADP + dUDP  (cytosol)

20. dGTP:cytidine 5'-phosphotransferase, EC 2.7.1.48
   dGTP + Cytidine → CMP + dGDP  (cytosol)

21. dUTP:cytidine 5'-phosphotransferase, EC 2.7.1.48
   dUTP + Cytidine → CMP + dUDP  (cytosol)

22. ATP:CMP phosphotransferase, EC 2.7.4.14
   ATP + CMP ⇌ ADP + CDP  (cytosol)

23. UTP:ammonia ligase(ADP-forming), EC 6.3.4.2
   ATP + NH3 + UTP ⇌ ADP + Phosphate + CTP + 2 H+  (cytosol)

24. UTP:ammonia ligase(ADP-forming), EC 6.3.4.2
   H2O + ATP + L-Glutamine + UTP → ADP + Phosphate + L-Glutamate + CTP + 2 H+  (cytosol)

25. (S)-Dihydroorotate amidohydrolase, EC 3.5.2.3
   H2O + S-Dihydroorotate ⇌ H+ + N-Carbamoyl-L-aspartate  (cytosol)

26. ATP:dTMP phosphotransferase, EC 2.7.4.12, 2.7.4.9
   ATP + dTMP ⇌ ADP + dTDP  (cytosol)

27. 5,6-Dihydrouracil amidohydrolase, EC 3.5.2.2
   H2O + Hydrouracil → H+ + 3-Ureidopropanoate  (cytosol)

28. Deoxycytidine aminohydrolase, EC 3.5.4.14, 3.5.4.5
   H2O + H+ + Deoxycytidine → NH3 + Deoxyuridine  (cytosol)

29. ATP:deoxyuridine 5'-phosphotransferase, EC 2.7.1.21
   ATP + Deoxyuridine → ADP + dUMP  (cytosol)

30. 5'-nucleotidase (dUMP), EC 3.1.3.5, 3.1.3.5
   H2O + dUMP → Phosphate + H+ + Deoxyuridine  (cytosol)

31. 5,6-Dihydrothymine amidohydrolase, EC 3.5.2.2
   H2O + Dihydrothymine → H+ + 3-Ureidoisobutyrate  (cytosol)

32. ATP:pseudouridine 5'-phosphotransferase, EC 2.7.1.83
   ATP + Pseudouridine → ADP + Pseudouridine 5'-phosphate  (cytosol)

33. 2',3'-Cyclic UMP 3'-nucleotidohydrolase, EC 3.1.4.16
   H2O + 2',3'-Cyclic UMP → 3'-UMP  (cytosol)

34. Uridine 3'-monophosphate phosphohydrolase, EC 3.1.3.6
   H2O + 3'-UMP → Phosphate + H+ + Uridine  (cytosol)

35. 2',3'-Cyclic CMP 3'-nucleotidohydrolase, EC 3.1.4.16
   H2O + 2',3'-Cyclic CMP → 3'-CMP  (cytosol)

36. Cytidine 3'-phosphate phosphohydrolase, EC 3.1.3.6
   H2O + 3'-CMP → Phosphate + H+ + Cytidine  (cytosol)

37. Ribonucleotide reductase: UTP, EC 1.17.4.2
   UTP + trdrd → H2O + dUTP + trdox  (cytosol)

38. dUTP nucleotidohydrolase, EC 3.6.1.19, 3.6.1.23
   H2O + dUTP → PPi + dUMP  (cytosol)